Glyoxylate and dicarboxylate metabolism - Paenibacillus yonginensis
KEGG pathway pyg00630
Organism: Paenibacillus yonginensis (Prokaryotes > Bacteria > Bacilli > Paenibacillus)
Genes are placed on KEGG's reference pathway by orthology. The organism may not use every step.
Class: Metabolism > Carbohydrate metabolism

[Glyoxylate cycle (module M00012, partly present)]
Step 1: Acetyl-CoA + Oxaloacetate <=> Citrate. Citrate + CoA <=> Acetyl-CoA + H2O + Oxaloacetate (R00351, EC 2.3.3.1, 2.3.3.5). Catalysed by citrate synthase: AWM70_03465.
Step 2: Citrate <=> cis-Aconitate. Citrate <=> cis-Aconitate + H2O (R01325, EC 4.2.1.3). Catalysed by aconitate hydratase: AWM70_22070.
Step 3: cis-Aconitate <=> Isocitrate. Isocitrate <=> cis-Aconitate + H2O (R01900, EC 4.2.1.3). Catalysed by aconitate hydratase: AWM70_22070.
Step 4: Isocitrate => Glyoxylate. Reaction R00479. No gene is listed for this step.
Step 5: Acetyl-CoA + Glyoxylate => (S)-Malate. Reaction R00472 or R00473 then R10612. No gene is listed for this step.
Step 6: (S)-Malate <=> Oxaloacetate. (S)-Malate + NAD+ <=> Oxaloacetate + NADH + H+ (R00342, EC 1.1.1.37). Catalysed by malate dehydrogenase: AWM70_03475.

[Further reactions]
* 2-Phosphoglycolate => Glycolate. 2-Phosphoglycolate + H2O <=> Glycolate + Orthophosphate (R01334, EC 3.1.3.18). Catalysed by phosphoglycolate phosphatase: AWM70_03355, AWM70_13045.
* Hydrogen peroxide => Oxygen. 2 Hydrogen peroxide <=> Oxygen + 2 H2O (R00009, EC 1.11.1.6). Catalysed by catalase: AWM70_19925, AWM70_20575.
* Glycine => L-Serine. 5,10-Methylenetetrahydrofolate + Glycine + H2O <=> Tetrahydrofolate + L-Serine (R00945, EC 2.1.2.1). Catalysed by glycine hydroxymethyltransferase: AWM70_17470.
* Hydroxypyruvate => D-Glycerate. D-Glycerate + NAD+ <=> Hydroxypyruvate + NADH + H+ (R01388, EC 1.1.1.81). Catalysed by glyoxylate/hydroxypyruvate/2-ketogluconate reductase: AWM70_02405.
* Hydroxypyruvate => D-Glycerate. D-Glycerate + NADP+ <=> Hydroxypyruvate + NADPH + H+ (R01392, EC 1.1.1.79, 1.1.1.81). Catalysed by glyoxylate/hydroxypyruvate/2-ketogluconate reductase: AWM70_02405.
* Glycine => Ammonia. Glycine + Tetrahydrofolate + NAD+ <=> 5,10-Methylenetetrahydrofolate + Ammonia + CO2 + NADH + H+ (R01221, EC 1.4.1.27). Catalysed by glycine cleavage system P protein (glycine dehydrogenase) subunit 1: AWM70_09555; glycine cleavage system P protein (glycine dehydrogenase) subunit 2: AWM70_09560; dihydrolipoyl dehydrogenase: AWM70_08495, AWM70_10165; glycine cleavage system T protein (aminomethyltransferase): AWM70_09550; glycine cleavage system H protein: AWM70_09545.
* Oxalate => Formate. Oxalate <=> Formate + CO2 (R00522, EC 4.1.1.2). Catalysed by oxalate decarboxylase: AWM70_06515.
* Formate <=> CO2. Formate + NAD+ <=> H+ + CO2 + NADH (R00519, EC 1.17.1.9). Catalysed by formate dehydrogenase major subunit: AWM70_12755.
* Glycolate <=> Glyoxylate. Glycolate + NADP+ <=> Glyoxylate + NADPH + H+ (R00465, EC 1.1.1.79). Catalysed by glyoxylate/hydroxypyruvate/2-ketogluconate reductase: AWM70_02405.
* L-Glutamate => L-Glutamine. ATP + L-Glutamate + Ammonia <=> ADP + Orthophosphate + L-Glutamine (R00253, EC 6.3.1.2). Catalysed by glutamine synthetase: AWM70_02950, AWM70_08670.
* D-Glycerate => 2-Phospho-D-glycerate. D-Glycerate + ATP <=> 2-Phospho-D-glycerate + ADP (R08572, EC 2.7.1.165). Catalysed by glycerate 2-kinase: AWM70_12175.
* Acetate => Acetyl-CoA. ATP + Acetate + CoA <=> AMP + Diphosphate + Acetyl-CoA (R00235, EC 6.2.1.1). Catalysed by acetyl-CoA synthetase: AWM70_06445, AWM70_10760.
* 4-Hydroxy-2-oxoglutarate <=> Pyruvate + Glyoxylate (R00470, EC 4.1.3.42). Catalysed by 2-dehydro-3-deoxyphosphogluconate aldolase / (4S)-4-hydroxy-2-oxoglutarate aldolase: AWM70_07365.
* N-Formylderivatives => Formate. 10-Formyltetrahydrofolate + H2O <=> Formate + Tetrahydrofolate (R00944, EC 3.5.1.10). Catalysed by formyltetrahydrofolate deformylase: AWM70_02290.

[Modules complete in this genome]
* Glycine cleavage system (M00621)
